One subsystem of Oribacterium_sp._NK2B42_[OrispNK2B42_FD]-draft (thh32/MiMiC2), a genome-scale metabolic model of Oribacterium sp. NK2B42: 3 reactions and 3 genes.

1. Phosphoenolpyruvate:UDP-N-acetyl-D-glucosamine 1-carboxyvinyl-transferase, EC 2.5.1.7
   Phosphoenolpyruvate + UDP-N-acetylglucosamine → Phosphate + UDP-N-acetylglucosamine enolpyruvate  (cytosol)
   Genes: scaffold00020_28574_27333
   KEGG R00660; MetaNetX MNXR105032

2. UDP-N-acetylmuramoyl-L-alanyl-D-glutamate:(L)-meso-2,6-diaminoheptanedioate gamma-ligase (ADP-forming), EC 6.3.2.13
   ATP + meso-2,6-Diaminopimelate + UDP-N-acetylmuramoyl-L-alanyl-D-glutamate → Phosphate + H+ + ADP + UDP-N-acetylmuramoyl-L-alanyl-D-gamma-glutamyl-meso-2-6-diaminopimelate  (cytosol)
   Genes: scaffold00013_62121_60655
   KEGG R02788; MetaNetX MNXR107722

3. UDP-N-acetylmuramate:L-alanine ligase (ADP-forming), EC 6.3.2.8
   ATP + L-Alanine + UDP-MurNAc → Phosphate + H+ + ADP + UDP-N-acetylmuramoyl-L-alanine  (cytosol)
   Genes: scaffold00003_57245_55923
   MetaNetX MNXR105039

Subsystem: UDP-N-acetylmuramoyl-pentapeptide biosynthesis III (meso-diaminopimelate containing)